Lysine degradation - Modestobacter italicus
KEGG pathway mmar00310
Organism: Modestobacter italicus (Prokaryotes > Bacteria > Actinomycetota > Modestobacter)
Projected from a reference pathway through KEGG orthologs, so not all of it need apply to this organism.
Class: Metabolism > Amino acid metabolism

[Reactions]
5-Oxopentanoate <=> Glutarate. 5-Oxopentanoate + NAD+ + H2O <=> Glutarate + NADH + H+ (R02401, EC 1.2.1.20). Catalysed by succinate-semialdehyde dehydrogenase / glutarate-semialdehyde dehydrogenase: gabD (MODMU_2138), gabD1 (MODMU_2347), MODMU_4592.
Glutaryl-CoA => Crotonoyl-CoA. Glutaryl-CoA + Electron-transferring flavoprotein <=> Crotonoyl-CoA + Reduced electron-transferring flavoprotein + CO2 (R02488, EC 1.3.8.6). Catalysed by glutaryl-CoA dehydrogenase: MODMU_1350, ACX (MODMU_1817).
Crotonoyl-CoA => (S)-3-Hydroxybutanoyl-CoA. (S)-3-Hydroxybutanoyl-CoA <=> Crotonoyl-CoA + H2O (R03026, EC 4.2.1.17). Catalysed by enoyl-CoA hydratase: MODMU_5083.
Acetoacetyl-CoA => Acetyl-CoA. 2 Acetyl-CoA <=> CoA + Acetoacetyl-CoA (R00238, EC 2.3.1.9). Catalysed by acetyl-CoA C-acetyltransferase: fadI (MODMU_0323), fadA (MODMU_0982), phbA (MODMU_4009), MODMU_4520.
Enzyme N6-(dihydrolipoyl)lysine => Enzyme N6-(lipoyl)lysine. Enzyme N6-(dihydrolipoyl)lysine + NAD+ <=> Enzyme N6-(lipoyl)lysine + NADH + H+ (R07618, EC 1.8.1.4). Catalysed by dihydrolipoyl dehydrogenase: MODMU_1659, bfmBC (MODMU_3549).
L-Lysine <=> (3S)-3,6-Diaminohexanoate (R00461, EC 5.4.3.2). Catalysed by lysine 2,3-aminomutase: kamA (MODMU_2628).
(3S)-3,6-Diaminohexanoate <=> (3S,5S)-3,5-Diaminohexanoate (R03275, EC 5.4.3.3). Catalysed by beta-lysine 5,6-aminomutase alpha subunit: MODMU_2631; beta-lysine 5,6-aminomutase beta subunit: MODMU_2632.
(3S,5S)-3,5-Diaminohexanoate <=> (S)-5-Amino-3-oxohexanoic acid. (3S,5S)-3,5-Diaminohexanoate + H2O + NAD+ <=> (S)-5-Amino-3-oxohexanoic acid + Ammonia + NADH + H+ (R03349, EC 1.4.1.11). Catalysed by L-erythro-3,5-diaminohexanoate dehydrogenase: MODMU_2629.
(S)-5-Amino-3-oxohexanoic acid => Acetoacetate + L-3-Aminobutyryl-CoA. (S)-5-Amino-3-oxohexanoic acid + Acetyl-CoA <=> L-3-Aminobutyryl-CoA + Acetoacetate (R10564, EC 2.3.1.247). Catalysed by 3-keto-5-aminohexanoate cleavage enzyme: MODMU_5030.
L-3-Aminobutyryl-CoA => Crotonoyl-CoA. L-3-Aminobutyryl-CoA <=> Crotonoyl-CoA + Ammonia (R03030, EC 4.3.1.14). Catalysed by 3-aminobutyryl-CoA ammonia-lyase: MODMU_2633.
D-Lysine <=> (2R,5S)-2,5-Diaminohexanoate (R02852, EC 5.4.3.3). Catalysed by beta-lysine 5,6-aminomutase alpha subunit: MODMU_2631; beta-lysine 5,6-aminomutase beta subunit: MODMU_2632.
4-Trimethylammoniobutanal => 4-Trimethylammoniobutanoate. 4-Trimethylammoniobutanal + NAD+ + H2O <=> 4-Trimethylammoniobutanoate + NADH + H+ (R03283, EC 1.2.1.3). Catalysed by aldehyde dehydrogenase (NAD+): MODMU_2923, ald (MODMU_4802).

[Compounds on the reference map, across all species]
Acetyl-CoA; 2-Oxoglutarate; Glycine; Succinate; L-Lysine; Thiamin diphosphate; Butanoyl-CoA; Acetoacetate; 2-Oxoadipate; Acetoacetyl-CoA; L-Pipecolate; 5-Aminopentanoate; N6-(L-1,3-Dicarboxypropyl)-L-lysine; (S)-2,3,4,5-Tetrahydropyridine-2-carboxylate; Carnitine; Glutarate; Glutaryl-CoA; D-Lysine; Crotonoyl-CoA; L-2-Aminoadipate; 5-Aminopentanamide; (R)-2-Hydroxyglutarate; (3S)-3,6-Diaminohexanoate; (S)-3-Hydroxybutanoyl-CoA; 4-Trimethylammoniobutanal; 4-Trimethylammoniobutanoate; (3S,5S)-3,5-Diaminohexanoate; Procollagen 5-hydroxy-L-lysine; (3S)-3-Hydroxy-N6,N6,N6-trimethyl-L-lysine; Cadaverine; Protein lysine; N6-Acetyl-L-lysine; 5-Acetamidopentanoate; (S)-2-Hydroxyglutarate; 6-Amino-2-oxohexanoate; 5-Oxopentanoate; 5-Phosphooxy-L-lysine; (S)-5-Amino-3-oxohexanoic acid; N6,N6,N6-Trimethyl-L-lysine; D-Lysopine; L-2-Aminoadipate 6-semialdehyde; Delta1-Piperideine-2-carboxylate; 5-(D-Galactosyloxy)-L-lysine-procollagen; (2R,5S)-2,5-Diaminohexanoate; L-3-Aminobutyryl-CoA; Protein N6-methyl-L-lysine; Protein N6,N6-dimethyl-L-lysine; Protein N6,N6,N6-trimethyl-L-lysine; 6-Acetamido-2-oxohexanoate; 2-Amino-5-oxohexanoate; [Dihydrolipoyllysine-residue succinyltransferase] S-glutaryldihydrolipoyllysine; 5-Aminopentanal; Enzyme N6-(lipoyl)lysine; Enzyme N6-(dihydrolipoyl)lysine; L-Hydroxylysine; 4-Carboxy-1-hydroxybutyryl-ThPP

[Related pathways]
Citrate cycle (TCA cycle); Lysine biosynthesis; Biotin metabolism
